Pathway: Mitophagy - animal - Drosophila grimshawi
KEGG pathway dgr04137
Organism: Drosophila grimshawi (Eukaryotes > Animals > Insects > Diptera)
Derived from the reference map by orthology, which does not show that the pathway is active here.
Class: Cellular Processes > Transport and catabolism

Interactions and regulation (reference wiring, genes placed by orthology)
* Key: -> activation, -| inhibition, => induced expression, =| repressed expression, --- binding, -+- dissociation, ..> indirect effect, -/- lost interaction, ... state change.
* Smurf -> the complex of RpL40 group (RpL40, RpS27A, 6557609 [UBB_C], 6564701 [UBB_C]) + Marf group (Marf, Miro, Tom70, 116805800 [MFN2], 6560144 [FKBP8]) (ubiquitination)
* 6565071 [MARCH5]/6565993 [MARCH5]/6569872 [MARCH5] -> the complex of RpL40 group + Marf group (ubiquitination)
* the complex of Tom40 + Tom70 + Tom20 + Tom7 -> sina/sinah; ari-1; Atg6
* the complex of Tom40 + Tom70 + Tom20 + Tom7 -> park (phosphorylation)
* ari-1 -> the complex of RpL40 group + Marf group (ubiquitination)
* sina/sinah -> the complex of RpL40 group + Marf group (ubiquitination)
* park -> the complex of RpL40 group + Marf group (ubiquitination)
* park -| Marf/116805800 [MFN2]
* Marf/116805800 [MFN2] --- Opa1
* Mul1 -> the complex of RpL40 group + Marf group (ubiquitination)
* Usp8 -> park
* Usp30 -| Marf group
* CkIIalpha group (CkIIalpha, CkIIbeta2, Ssl, CkIIbeta, 6568981 [CSNK2B]) -| 6561540 [FUNDC1]/6566970 [FUNDC1] (phosphorylation)
* 6561540 [FUNDC1]/6566970 [FUNDC1] --- Atg8a/6568440 [GABARAP]
* Src64B -| 6561540 [FUNDC1]/6566970 [FUNDC1] (phosphorylation)
* Pgam5-2/Pgam5 -| 6561540 [FUNDC1]/6566970 [FUNDC1] (dephosphorylation)
* BNIP3 --- Atg8a/6568440 [GABARAP]
* PEK -> eIF2alpha (phosphorylation)
* eIF2alpha -> crc
* crc => park
* Ras85D/Ras64B -> sima (indirect effect)
* sima => BNIP3
* bsk -> Jra (phosphorylation)
* 6560144 [FKBP8] --- Atg8a/6568440 [GABARAP]
* Mul1 --- Atg8a/6568440 [GABARAP]
* 6559988 [SAM50] --- Atg8a/6568440 [GABARAP]
* Phb2 --- Atg8a/6568440 [GABARAP]
* 6557158 [MTX]/6563016 [MTX] --- Atg8a/6568440 [GABARAP]
* Rabex-5 -> Rab5
* Mon1 -> Rab7
* Fis1 -> Tbc1d15-17
* Tbc1d15-17 -> Rab7

Genes
* Tom7 (6561133): mitochondrial import receptor subunit TOM7 homolog [K17771]
* Tom40 (6565374): mitochondrial import receptor subunit TOM40 homolog 1 [K11518]
* Tom20 (6558573): mitochondrial import receptor subunit TOM20 homolog [K17770]
* Tom70 (6566937): mitochondrial import receptor subunit TOM70 [K17768]
* park (6556451): E3 ubiquitin-protein ligase parkin [K04556; EC 2.3.2.31]
* 6565071: E3 ubiquitin-protein ligase MARCHF5 [K10660; EC 2.3.2.27]
* 6565993: E3 ubiquitin-protein ligase MARCHF5 [K10660; EC 2.3.2.27]
* 6569872: E3 ubiquitin-protein ligase MARCHF5 [K10660; EC 2.3.2.27]
* Smurf (6559510): E3 ubiquitin-protein ligase Smurf1 [K04678; EC 2.3.2.26]
* Mul1 (6557661): mitochondrial E3 ubiquitin protein ligase 1 [K15688; EC 2.3.2.27]
* sina (6558244): E3 ubiquitin-protein ligase sina [K04506; EC 2.3.2.27]
* sinah (6558654): probable E3 ubiquitin-protein ligase sinah isoform X1 [K04506; EC 2.3.2.27]
* ari-1 (6565762): E3 ubiquitin-protein ligase ariadne-1 [K11968; EC 2.3.2.31]
* 116805800: transmembrane GTPase fzo [K06030; EC 3.6.5.-]
* Marf (6565963): transmembrane GTPase Marf isoform X2 [K06030; EC 3.6.5.-]
* Miro (6563418): mitochondrial Rho GTPase isoform X1 [K07870; EC 3.6.5.-]
* RpL40 (6561807): ubiquitin-60S ribosomal protein L40 [K02927]
* RpS27A (6566873): ubiquitin-40S ribosomal protein S27a [K02977]
* 6557609: LOW QUALITY PROTEIN: polyubiquitin-C [K08770]
* 6564701: polyubiquitin-C isoform X1 [K08770]
* IKKepsilon (6562287): serine/threonine-protein kinase TBK1 [K05410; EC 2.7.11.10]
* Atg8a (6564767): gamma-aminobutyric acid receptor-associated protein [K08341]
* 6568440: gamma-aminobutyric acid receptor-associated protein [K08341]
* Atg6 (6563374): beclin-1-like protein [K08334]
* Usp8 (6563189): ubiquitin carboxyl-terminal hydrolase 8 isoform X1 [K11839; EC 3.4.19.12]
* Usp30 (6565902): ubiquitin carboxyl-terminal hydrolase 30 homolog [K11851; EC 3.4.19.12]
* Pgam5-2 (6559673): serine/threonine-protein phosphatase Pgam5, mitochondrial [K15637; EC 3.1.3.16]
* Pgam5 (6565640): serine/threonine-protein phosphatase Pgam5, mitochondrial isoform X1 [K15637; EC 3.1.3.16]
* CkIIalpha (6570015): casein kinase II subunit alpha [K03097; EC 2.7.11.1]
* CkIIbeta2 (6560697): casein kinase II subunit beta' [K03115]
* Ssl (6561019): suppressor-of-stellate-like protein [K03115]
* CkIIbeta (6564881): casein kinase II subunit beta isoform X2 [K03115]
* 6568981: suppressor-of-stellate-like protein [K03115]
* Src64B (6557856): tyrosine-protein kinase Src64B [K05704; EC 2.7.10.2]
* 6561540: FUN14 domain-containing protein fndc-1 [K17986]
* 6566970: FUN14 domain-containing protein 2 [K17986]
* BNIP3 (6556407): uncharacterized protein LOC6556407 isoform X2 [K15464]
* 6560144: peptidyl-prolyl cis-trans isomerase FKBP8 [K09574; EC 5.2.1.8]
* 6559988: SAM50-like protein CG7639 [K07277]
* Phb2 (6561105): prohibitin-2 isoform X1 [K17081]
* 6557158: metaxin-2 isoform X2 [K17776]
* 6563016: metaxin-1 homolog [K17776]
* PEK (6567621): eukaryotic translation initiation factor 2-alpha kinase isoform X1 [K08860; EC 2.7.11.1]
* eIF2alpha (116806336): eukaryotic translation initiation factor 2 subunit 1 [K03237]
* crc (6566734): vitellogenin-1 isoform X2 [K04374]
* bsk (6567095): stress-activated protein kinase JNK [K04440; EC 2.7.11.24]
* Jra (6560997): transcription factor AP-1 [K04448]
* Ras85D (6563010): ras-like protein 1 [K07827]
* Ras64B (6558848): ras-like protein 2 [K07830]
* sima (6564136): LOW QUALITY PROTEIN: protein similar [K08268]
* foxo (6567837): forkhead box protein O isoform X2 [K09408]
* Rabex-5 (6556856): rab5 GDP/GTP exchange factor [K20131]
* Rab5 (6566506): ras-related protein Rab-5B [K07888]
* Mon1 (6566643): vacuolar fusion protein MON1 homolog [K20195]
* Rab7 (6563422): ras-related protein Rab-7a [K07897; EC 3.6.5.2]
* Tbc1d15-17 (6562461): TBC1 domain family member 15 [K20168]
* Fis1 (6566427): mitochondrial fission 1 protein [K17969]
* Atg9 (6560170): autophagy-related protein 9A [K17907]
* Opa1 (6560054): dynamin-like 120 kDa protein, mitochondrial isoform X1 [K17079; EC 3.6.5.5]
* TER94 (6560158): transitional endoplasmic reticulum ATPase TER94 isoform X3 [K13525]
